Pathway: Shigellosis - Klebsiella aerogenes KCTC 2190
KEGG pathway eae05131
Organism: Klebsiella aerogenes KCTC 2190 (Prokaryotes > Bacteria > Enterobacteria > Klebsiella)
Genes are placed on KEGG's reference pathway by orthology. The organism may not use every step.
Class: Human Diseases > Infectious disease: bacterial

Genes:
  EAE_15830: flagellin domain protein [K02406]
  EAE_01785: putative major fimbrial protein SthE [K07345]
  EAE_01810: hypothetical protein [K07345]
  EAE_02410: type 1 major fimbrial subunit precursor [K07345]
  EAE_02740: major subunit of type 1 fimbria [K07345]
  EAE_08595: putative fimbrial chaperone protein [K07345]
  EAE_09170: putative fimbrial subunit protein [K07345]
  EAE_10780: fimbrial protein BcfA [K07345]
  EAE_10800: fimbrial protein BcfE [K07345]
  EAE_12110: Major fimbrial subunit protein [K07345]
